A KEGG organism pathway
Organism: Telopea speciosissima (New South Wales waratah) (Eukaryotes > Plants > Eudicots > Protea family)
Genes are placed on KEGG's reference pathway by orthology. The organism may not use every step.

[Reaction sequence 1]
(1) Phosphoenolpyruvate + D-Erythrose 4-phosphate => 2-Dehydro-3-deoxy-D-arabino-heptonate 7-phosphate. Phosphoenolpyruvate + D-Erythrose 4-phosphate + H2O <=> 2-Dehydro-3-deoxy-D-arabino-heptonate 7-phosphate + Orthophosphate (R01826, EC 2.5.1.54). Catalysed by 3-deoxy-7-phosphoheptulonate synthase: 122648982, 122662198, 122664305, 122667678.
(2) 2-Dehydro-3-deoxy-D-arabino-heptonate 7-phosphate => 3-Dehydroquinate. 2-Dehydro-3-deoxy-D-arabino-heptonate 7-phosphate <=> 3-Dehydroquinate + Orthophosphate (R03083, EC 4.2.3.4). Catalysed by 3-dehydroquinate synthase: 122658415, 122661525.
(3) 3-Dehydroquinate <=> 3-Dehydroshikimate. 3-Dehydroquinate <=> 3-Dehydroshikimate + H2O (R03084, EC 4.2.1.10). Catalysed by 3-dehydroquinate dehydratase / shikimate dehydrogenase: 122658370, 122658372, 122668115, 122669743.
(4) 3-Dehydroshikimate <=> Shikimate. Shikimate + NADP+ <=> 3-Dehydroshikimate + NADPH + H+ (R02413, EC 1.1.1.25). Catalysed by 3-dehydroquinate dehydratase / shikimate dehydrogenase: 122658370, 122658372, 122668115, 122669743.
(5) Shikimate => Shikimate 3-phosphate. ATP + Shikimate <=> ADP + Shikimate 3-phosphate (R02412, EC 2.7.1.71). Catalysed by shikimate kinase: 122649050, 122667661.
(6) Shikimate 3-phosphate <=> 5-O-(1-Carboxyvinyl)-3-phosphoshikimate. Phosphoenolpyruvate + Shikimate 3-phosphate <=> Orthophosphate + 5-O-(1-Carboxyvinyl)-3-phosphoshikimate (R03460, EC 2.5.1.19). Catalysed by 3-phosphoshikimate 1-carboxyvinyltransferase: 122664340, 122664428.
(7) 5-O-(1-Carboxyvinyl)-3-phosphoshikimate => Chorismate. 5-O-(1-Carboxyvinyl)-3-phosphoshikimate <=> Chorismate + Orthophosphate (R01714, EC 4.2.3.5). Catalysed by chorismate synthase: 122649766.

[Reaction sequence 2]
(1) Chorismate => Anthranilate. Chorismate + Ammonia <=> Anthranilate + Pyruvate + H2O (R00985, EC 4.1.3.27). Catalysed by anthranilate synthase component I: 122643665, 122649902, 122667820; anthranilate synthase component II: 122646805. Alternatively: Chorismate + L-Glutamine <=> Anthranilate + Pyruvate + L-Glutamate (R00986, EC 4.1.3.27). Catalysed by anthranilate synthase component I: 122643665, 122649902, 122667820; anthranilate synthase component II: 122646805.
(2) Anthranilate <=> N-(5-Phospho-D-ribosyl)anthranilate. N-(5-Phospho-D-ribosyl)anthranilate + Diphosphate <=> Anthranilate + 5-Phospho-alpha-D-ribose 1-diphosphate (R01073, EC 2.4.2.18). Catalysed by anthranilate phosphoribosyltransferase: 122649450, 122656990, 122671270.
(3) N-(5-Phospho-D-ribosyl)anthranilate <=> 1-(2-Carboxyphenylamino)-1-deoxy-D-ribulose 5-phosphate (R03509, EC 5.3.1.24). Catalysed by phosphoribosylanthranilate isomerase: 122670969.
(4) 1-(2-Carboxyphenylamino)-1-deoxy-D-ribulose 5-phosphate <=> Indoleglycerol phosphate. 1-(2-Carboxyphenylamino)-1-deoxy-D-ribulose 5-phosphate <=> Indoleglycerol phosphate + CO2 + H2O (R03508, EC 4.1.1.48). Catalysed by indole-3-glycerol phosphate synthase: 122641130, 122661971.
(5) Indoleglycerol phosphate <=> L-Tryptophan. L-Serine + Indoleglycerol phosphate <=> L-Tryptophan + D-Glyceraldehyde 3-phosphate + H2O (R02722, EC 4.2.1.20). Catalysed by tryptophan synthase alpha chain: 122641947; tryptophan synthase beta chain: 122640838, 122641816, 122643144; tryptophan synthase beta chain: 122671694.

[Reaction sequence 3]
(1) Chorismate <=> Prephenate (R01715, EC 5.4.99.5). Catalysed by chorismate mutase: 122646129, 122656266, 122671090.
(2) Prephenate => L-Arogenate. Oxaloacetate + L-Arogenate <=> L-Aspartate + Prephenate (R01731, EC 2.6.1.78). Catalysed by bifunctional aspartate aminotransferase and glutamate/aspartate-prephenate aminotransferase: 122666669. Alternatively: L-Arogenate + 2-Oxoglutarate <=> Prephenate + L-Glutamate (R07276, EC 2.6.1.79). Catalysed by bifunctional aspartate aminotransferase and glutamate/aspartate-prephenate aminotransferase: 122666669.
(3) L-Arogenate => L-Phenylalanine. L-Arogenate <=> L-Phenylalanine + H2O + CO2 (R00691, EC 4.2.1.51, 4.2.1.91). Catalysed by arogenate/prephenate dehydratase: 122641154, 122642568, 122648830, 122649566, 122663219, 122671541, 122672421.

[Reaction sequence 4]
(1) Chorismate <=> Prephenate. Reaction R01715 (122646129, 122656266, 122671090), as in step 1 of reaction sequence 3.
(2) Prephenate => Phenylpyruvate. Prephenate <=> Phenylpyruvate + H2O + CO2 (R01373, EC 4.2.1.51, 4.2.1.91). Catalysed by arogenate/prephenate dehydratase: 122641154, 122642568, 122648830, 122649566, 122663219, 122671541, 122672421.
(3) Phenylpyruvate <=> L-Phenylalanine. L-Phenylalanine + 2-Oxoglutarate <=> Phenylpyruvate + L-Glutamate (R00694, EC 2.6.1.1, 2.6.1.5, 2.6.1.9). Catalysed by aspartate aminotransferase, chloroplastic: 122651837; tyrosine aminotransferase: 122640844, 122651932, 122651933, 122651934, 122651936; histidinol-phosphate aminotransferase: 122661579, 122668734; aspartate aminotransferase, cytoplasmic: 122670872; aspartate aminotransferase, mitochondrial: 122639403, 122649478, 122671942; bifunctional aspartate aminotransferase and glutamate/aspartate-prephenate aminotransferase: 122666669.

[Further reactions]
* 3-(4-Hydroxyphenyl)pyruvate <=> L-Tyrosine. L-Tyrosine + 2-Oxoglutarate <=> 3-(4-Hydroxyphenyl)pyruvate + L-Glutamate (R00734, EC 2.6.1.1, 2.6.1.5, 2.6.1.9). Catalysed by aspartate aminotransferase, chloroplastic: 122651837; tyrosine aminotransferase: 122640844, 122651932, 122651933, 122651934, 122651936; histidinol-phosphate aminotransferase: 122661579, 122668734; aspartate aminotransferase, cytoplasmic: 122670872; aspartate aminotransferase, mitochondrial: 122639403, 122649478, 122671942; bifunctional aspartate aminotransferase and glutamate/aspartate-prephenate aminotransferase: 122666669.
* L-Arogenate => L-Tyrosine. L-Arogenate + NADP+ <=> L-Tyrosine + CO2 + NADPH + H+ (R00733, EC 1.3.1.78). Catalysed by arogenate dehydrogenase (NADP+), plant: 122638751, 122643325, 122649727, 122651020, 122652194, 122660366.
* Indoleglycerol phosphate <=> Indole. Indoleglycerol phosphate <=> Indole + D-Glyceraldehyde 3-phosphate (R02340, EC 4.2.1.20). Catalysed by tryptophan synthase alpha chain: 122641947; tryptophan synthase beta chain: 122640838, 122641816, 122643144; tryptophan synthase beta chain: 122671694.
* Indole => L-Tryptophan. L-Serine + Indole <=> L-Tryptophan + H2O (R00674, EC 4.2.1.20). Catalysed by tryptophan synthase alpha chain: 122641947; tryptophan synthase beta chain: 122640838, 122641816, 122643144; tryptophan synthase beta chain: 122671694.

This pathway is Phenylalanine, tyrosine and tryptophan biosynthesis - Telopea speciosissima (New South Wales waratah).
KEGG pathway tss00400
Class: Metabolism > Amino acid metabolism

[Modules complete in this genome]
* Shikimate pathway, phosphoenolpyruvate + erythrose-4P => chorismate (M00022)
* Tryptophan biosynthesis, chorismate => tryptophan (M00023)
* Tyrosine biosynthesis, chorismate => arogenate => tyrosine (M00040)
* Phenylalanine biosynthesis, chorismate => arogenate => phenylalanine (M00910)
